Mycobactin biosynthesis in Mycolicibacterium phlei DSM 43239 = CCUG 21000

Class: Siderophore biosynthesis. Proteins placed by automatic annotation (unreviewed entries).

Other members. Genes: MPHL21000_25020 (A0A5N5UPE5), MPHL21000_23320 (A0A5N5URY5), MPHL21000_07810 (A0A5N5V654), MPHL21000_07815 (A0A5N5V6F2), MPHL21000_07775 (A0A5N5V6S0)
